Protoheme biosynthesis in endosymbiont of Bathymodiolus septemdierum str. Myojin knoll

Class: Porphyrin-containing compound metabolism. Proteins placed by automatic annotation (unreviewed entries).

Sub-pathway: protoheme from protoporphyrin-IX
Step 1 of 1: protoporphyrin ferrochelatase (EC 4.98.1.1); coproporphyrin ferrochelatase (EC 4.99.1.9). Genes: hemH (BSEPE_0869, A0A0P0URW1)
  heme b + 2 H(+) = protoporphyrin IX + Fe(2+) [RHEA:22584]
  Fe-coproporphyrin III + 2 H(+) = coproporphyrin III + Fe(2+) [RHEA:49572]
